MapMan bin: Vesicle trafficking > retrograde trafficking > vesicle tethering > DSL1 tethering complex
Species: Marchantia polymorpha
Database: MapMan bin assignment (MapMan store resource 538)
Identifier: 22.2.3.2
Parent bin: Vesicle trafficking > retrograde trafficking > vesicle tethering
Child terms with annotated genes: Vesicle trafficking > retrograde trafficking > vesicle tethering > DSL1 tethering complex > component MAG2 (1); Vesicle trafficking > retrograde trafficking > vesicle tethering > DSL1 tethering complex > component MIP1 (1); Vesicle trafficking > retrograde trafficking > vesicle tethering > DSL1 tethering complex > component MIP2 (1); Vesicle trafficking > retrograde trafficking > vesicle tethering > DSL1 tethering complex > component MIP3 (1)

Vesicle trafficking > retrograde trafficking > vesicle tethering > DSL1 tethering complex > component MAG2 (1):
mapoly0035s0069

Vesicle trafficking > retrograde trafficking > vesicle tethering > DSL1 tethering complex > component MIP1 (1):
mapoly0004s0108

Vesicle trafficking > retrograde trafficking > vesicle tethering > DSL1 tethering complex > component MIP2 (1):
- mapoly0143s0007

Vesicle trafficking > retrograde trafficking > vesicle tethering > DSL1 tethering complex > component MIP3 (1):
mapoly0047s0091
